Pentose phosphate pathway in senescent cells
Organism: Equus caballus. WikiPathways WP5043.
This pathway was inferred from Homo sapiens pathway WP5043.gpml (WP5043_r120456) with a 84.0% conversion rate.
Classified as: pentose phosphate pathway

The pentose phosphate pathway is an important route for glucose oxidation. This pathway is divided over 2 different branches; the non-oxidative and the oxidative. The oxidative branch supports the regeneration of reduced NADPH, while converting glucose-6-phosphate into ribulose-5-phosphate and CO2 in an unidirectional way. This branch is also linked to glycolysis at the glucose-6-phosphate level, while the non-oxidative branch is linked to glycolysis in a bidirectional way, depending on the availability of the intermediates glyceraldehyde-3-phosphate and fructose-6-phosphate. This non-oxidative branch converts pentose phosphates into phosphorylated ketones and aldoses (Almeida et al., 2018). During this process, ribose-5-phosphate is produced, which is an important precursor for nucleotide synthesis. The regeneration of the NADPH by the oxidative branch, is regulated by the NADP+/NADPH ratio. When this ratio is lower, due to lower levels of NADPH, the regeneration of NADPH is stimulated in order to maintain the balance (Clement et al., 2019). In case of senescence, OIS heightens this ratio, while proliferative exhaustion-induced senescence lowers this ratio. Furthermore, p53 lowers glycolysis by lowering the level of fructose-2,6-bisphosphate. The PPP is also upregulated due to oxidative stress and by conditions of low stress induced by P53, which is symptomatic of PE-induced senescence (Zhang et al., 2016).  Another study by Wu et al. (2017) showed that one of the rate-limiting enzymes, 6-phosphogluconate dehydrogenase (6PGDH), is upregulated in OIS, due to which the PPP is also upregulated again.

Interactions:
- [PE-Induced Senescence] stimulates (NADP+, NADPH)
- [Oncogene Induced Senescence] inhibits (NADP+, NADPH)
- [Oncogene Induced Senescence] stimulates G6PD (In senescent cells, an upregulation of this rate-limiting enzyme takes place; Type your comment here; PMID 28467092)
- G6PD inhibits TP53 (Upregulated levels of G6PDH correlated with decreased p53 levels and increased PPP activity.)
- TP53 inhibits [Glycolysis] (P53 lowers glycolysis by lowering the level of fructose-2,6-biphosphatase, a powerful allosteric modulator of PFK1. As a result the glycolytic intermediates are diverted to either the oxidative or non-oxidative branch of the PPP)
- [Glycolysis] leads to D-Glucose-6-Phosphate
- [Glycolysis] leads to D-Fructose-6-Phosphate (dashed line; Non-oxidative Branch)
- [Glycolysis] leads to D-glyceraldehyde-3-phosphate (dashed line)
- D-Glucose-6-Phosphate + NADP+ is converted to D-glucono-1,5-lactone-6-phosphate + H+ + NADPH (catalysed by G6PD; stimulated by (NADP+, NADPH) (itself with Lower levels of the NADP+/NADPH ratio upregulate the regenartion of NADPH.); Oxidative Branch)
- D-glucono-1,5-lactone-6-phosphate is converted to 6-Phospho-D-gluconate (catalysed by PGLS)
- 6-Phospho-D-gluconate + NADP+ leads to D-Ribulose-5-phosphate + [CO2] + NADPH + H+ (catalysed by 6-phosphogluconolactonate dehydrogenase; stimulated by NADPH (itself with Lower levels of the NADP+/NADPH ratio upregulate the regenartion of NADPH.))
- D-Ribulose-5-phosphate leads to D-Xylulose-5-phosphate (catalysed by Ribulose-phosphate 3-epimerase)
- D-Ribulose-5-phosphate leads to D-Ribose-5-phosphate (catalysed by RPIA)
- D-Xylulose-5-phosphate leads to TKT
- TKT leads to D-glyceraldehyde-3-phosphate
- TKT leads to D-sedoheptulose-7-phosphate
- D-glyceraldehyde-3-phosphate leads to TALDO1
- TALDO1 leads to D-Erythrose-4-phosphate
- TALDO1 leads to D-Fructose-6-Phosphate
- D-sedoheptulose-7-phosphate leads to TALDO1
- TKT leads to D-Xylulose-5-phosphate
- TKT leads to D-Fructose-6-Phosphate
- TKT leads to D-Erythrose-4-phosphate
- D-Fructose-6-Phosphate leads to [Glycolysis] (dashed line)
- D-Fructose-6-Phosphate leads to TKT
- D-Fructose-6-Phosphate is converted to D-Fructose-6-Phosphate
- D-glyceraldehyde-3-phosphate leads to [Glycolysis] (dashed line)
- D-glyceraldehyde-3-phosphate leads to 2-deoxy-D-ribose-5-phosphate (catalysed by DERA)
- D-Ribose-5-phosphate is converted to D-ribose-1-phosphate (catalysed by Phosphoglucomutase)
- D-Ribose-5-phosphate + ATP is converted to 5-phospho-D-ribose-1-pyrophosphoric acid + AMP (catalysed by PRPS1L1)
- D-Ribose-5-phosphate leads to TKT
- 5-phospho-D-ribose-1-pyrophosphoric acid leads to [Purine metabolism] (dashed line)
- [Purine metabolism] leads to D-ribose-1-phosphate (dashed line)
- [Pyrimidine metabolism] leads to 5-phospho-D-ribose-1-pyrophosphoric acid (dashed line)
- acetaldehyde leads to 2-deoxy-D-ribose-5-phosphate

Genes and proteins (10): D-Ribulose-5-phosphate, Ribulose-phosphate 3-epimerase, TALDO1, TP53, PRPS1L1, G6PD, TKT, DERA, RPIA, PGLS

Metabolites: H+ (CHEBI:15378), AMP (CHEBI:16027), NADPH (HMDB00221), D-Fructose-6-Phosphate (Wikidata Q27096303), [CO2] (CHEBI:16526), D-Glucose-6-Phosphate (CAS 59-56-3), D-sedoheptulose-7-phosphate (CAS 2646-35-7), acetaldehyde (CHEBI:15343), D-glucono-1,5-lactone-6-phosphate (CAS 2641-81-8), D-Erythrose-4-phosphate (CAS 585-18-2), NADP+ (CHEBI:18009), D-Ribose-5-phosphate (CAS 3615-55-2), 5-phospho-D-ribose-1-pyrophosphoric acid, D-glyceraldehyde-3-phosphate (CHEBI:70817), D-glyceraldehyde-3-phosphate (Wikidata Q26992303), D-Xylulose-5-phosphate (CHEBI:16332), 2-deoxy-D-ribose-5-phosphate, D-ribose-1-phosphate (CHEBI:48462), 6-Phospho-D-gluconate (CHEBI:48928), ATP (CHEBI:30616)

Linked pathways: PE-Induced Senescence; Oncogene Induced Senescence; Pyrimidine metabolism; Purine metabolism; Glycolysis
References:
- Clement J et al. (2019) The Plasma NAD+Metabolome Is Dysregulated in "Normal" Aging. Rejuvenation Res. PMID 30124109
- Wu M et al. (2017) Metabolomics-Proteomics Combined Approach Identifies Differential Metabolism-Associated Molecular Events between Senescence and Apoptosis. J Proteome Res. PMID 28467092
- Zhang ZZ et al. (2016) Glutathione Depletion, Pentose Phosphate Pathway Activation, and Hemolysis in Erythrocytes Protecting Cancer Cells from Vitamin C-induced Oxidative Stress. J Biol Chem. PMID 27660392
- Ana S. Almeide et al. (2018) Improvement of neuronal differentiation by carbon monoxide: Role of pentose phosphate pathway Elsevier.
- Birgit Veldman (2020) Metabolic hallmarks of cellular senescence: highlighting the role of intracellular pathways in various senescent phenotypes .